Lipoic acid metabolism - Debaryomyces hansenii
KEGG pathway dha00785
Organism: Debaryomyces hansenii (Eukaryotes > Fungi > Ascomycetes > Pichiomycetes)
Projected from a reference pathway through KEGG orthologs, so not all of it need apply to this organism.
Class: Metabolism > Metabolism of cofactors and vitamins

Pyruvate oxidation, pyruvate => acetyl-CoA (module M00307, complete in this genome)
1. Pyruvate + Thiamin diphosphate => 2-(alpha-Hydroxyethyl)thiamine diphosphate. Pyruvate + Thiamin diphosphate <=> 2-(alpha-Hydroxyethyl)thiamine diphosphate + CO2 (R00014, EC 1.2.4.1). Catalysed by pyruvate dehydrogenase E1 component subunit alpha: DEHA2G12870g; pyruvate dehydrogenase E1 component subunit beta: DEHA2C09152g.
2. 2-(alpha-Hydroxyethyl)thiamine diphosphate + Enzyme N6-(lipoyl)lysine <=> [Dihydrolipoyllysine-residue acetyltransferase] S-acetyldihydrolipoyllysine + Thiamin diphosphate (R03270, EC 1.2.4.1). Catalysed by pyruvate dehydrogenase E1 component subunit alpha: DEHA2G12870g; pyruvate dehydrogenase E1 component subunit beta: DEHA2C09152g.
3. [Dihydrolipoyllysine-residue acetyltransferase] S-acetyldihydrolipoyllysine => Acetyl-CoA + Enzyme N6-(dihydrolipoyl)lysine. Acetyl-CoA + Enzyme N6-(dihydrolipoyl)lysine <=> CoA + [Dihydrolipoyllysine-residue acetyltransferase] S-acetyldihydrolipoyllysine (R02569, EC 2.3.1.12). Catalysed by pyruvate dehydrogenase E2 component (dihydrolipoyllysine-residue acetyltransferase): DEHA2A05654g.
* Alternative to steps 1-3: Pyruvate => Acetyl-CoA. Pyruvate + CoA + NAD+ <=> Acetyl-CoA + CO2 + NADH + H+ (R00209, EC 1.2.1.104). Catalysed by pyruvate dehydrogenase E1 component subunit alpha: DEHA2G12870g; pyruvate dehydrogenase E1 component subunit beta: DEHA2C09152g; dihydrolipoyl dehydrogenase: DEHA2C01342g; pyruvate dehydrogenase E2 component (dihydrolipoyllysine-residue acetyltransferase): DEHA2A05654g.
4. Enzyme N6-(dihydrolipoyl)lysine <=> Enzyme N6-(lipoyl)lysine. Enzyme N6-(dihydrolipoyl)lysine + NAD+ <=> Enzyme N6-(lipoyl)lysine + NADH + H+ (R07618, EC 1.8.1.4). Catalysed by dihydrolipoyl dehydrogenase: DEHA2C01342g.

Glycine cleavage system (module M00621, complete in this genome)
1. Glycine + Lipoylprotein <=> [Protein]-S8-aminomethyldihydrolipoyllysine + CO2 (R03425, EC 1.4.4.2). Catalysed by glycine cleavage system P protein (glycine dehydrogenase): DEHA2F03806g.
2. [Protein]-S8-aminomethyldihydrolipoyllysine + Tetrahydrofolate <=> Dihydrolipoylprotein + 5,10-Methylenetetrahydrofolate + Ammonia (R04125, EC 2.1.2.10). Catalysed by glycine cleavage system T protein (aminomethyltransferase): DEHA2C04708g.
3. Dihydrolipoylprotein <=> Lipoylprotein. Dihydrolipoylprotein + NAD+ <=> Lipoylprotein + NADH + H+ (R03815, EC 1.8.1.4). Catalysed by dihydrolipoyl dehydrogenase: DEHA2C01342g.
4. From the substrate of step 2: Glycine + Tetrahydrofolate => Ammonia + 5,10-Methylenetetrahydrofolate. Glycine + Tetrahydrofolate + NAD+ <=> 5,10-Methylenetetrahydrofolate + Ammonia + CO2 + NADH + H+ (R01221, EC 1.4.1.27). Catalysed by glycine cleavage system P protein (glycine dehydrogenase): DEHA2F03806g; dihydrolipoyl dehydrogenase: DEHA2C01342g; glycine cleavage system T protein (aminomethyltransferase): DEHA2C04708g; glycine cleavage system H protein: DEHA2D05368g.

Lipoic acid biosynthesis, eukaryotes, octanoyl-ACP => dihydrolipoyl-H (module M00882, complete in this genome)
1. Octanoyl-[acp] => [Glycine cleavage system H]-N6-octanoyl-L-lysine. Octanoyl-[acp] + Glycine cleavage system H <=> [Glycine cleavage system H]-N6-octanoyl-L-lysine + Acyl-carrier protein (R12428, EC 2.3.1.181). Catalysed by lipoyl(octanoyl) transferase 2: DEHA2G15862g.
2. [Glycine cleavage system H]-N6-octanoyl-L-lysine => Dihydrolipoylprotein. [Glycine cleavage system H]-N6-octanoyl-L-lysine + [Fe-S] cluster scaffold protein carrying a [4Fe-4S]2+ cluster + 2 S-Adenosyl-L-methionine + 2 Reduced [2Fe-2S] ferredoxin + 8 H+ <=> Dihydrolipoylprotein + [Fe-S] cluster scaffold protein + 2 Hydrogen sulfide + 4 Fe2+ + 2 L-Methionine + 2 5'-Deoxyadenosine + 2 Oxidized [2Fe-2S] ferredoxin (R12424, EC 2.8.1.8). Catalysed by lipoyl synthase: DEHA2G18854g.

Lipoic acid biosynthesis, octanoyl-CoA => dihydrolipoyl-E2 (module M00884, complete in this genome)
1. Octanoyl-CoA => [Lipoyl-carrier protein E2]-N6-octanoyl-L-lysine. Octanoyl-CoA + Lipoyl-carrier protein E2 <=> [Lipoyl-carrier protein E2]-N6-octanoyl-L-lysine + CoA (R12431, EC 2.3.1.-). Catalysed by octanoyl-CoA:protein transferase: DEHA2A06182g.
2. [Lipoyl-carrier protein E2]-N6-octanoyl-L-lysine => Enzyme N6-(dihydrolipoyl)lysine. [Lipoyl-carrier protein E2]-N6-octanoyl-L-lysine + [Fe-S] cluster scaffold protein carrying a [4Fe-4S]2+ cluster + 2 S-Adenosyl-L-methionine + 2 Reduced [2Fe-2S] ferredoxin + 8 H+ <=> Enzyme N6-(dihydrolipoyl)lysine + [Fe-S] cluster scaffold protein + 2 Hydrogen sulfide + 4 Fe2+ + 2 L-Methionine + 2 5'-Deoxyadenosine + 2 Oxidized [2Fe-2S] ferredoxin (R12423, EC 2.8.1.8). Catalysed by lipoyl synthase: DEHA2G18854g.

Further reactions
* 2-Oxoglutarate + Thiamin diphosphate => 3-Carboxy-1-hydroxypropyl-ThPP. 2-Oxoglutarate + Thiamin diphosphate <=> 3-Carboxy-1-hydroxypropyl-ThPP + CO2 (R00621, EC 1.2.4.2). Catalysed by 2-oxoglutarate dehydrogenase E1 component: DEHA2F17798g.
* 3-Carboxy-1-hydroxypropyl-ThPP + Enzyme N6-(lipoyl)lysine <=> [Dihydrolipoyllysine-residue succinyltransferase] S-succinyldihydrolipoyllysine + Thiamin diphosphate (R03316, EC 1.2.4.2). Catalysed by 2-oxoglutarate dehydrogenase E1 component: DEHA2F17798g.
* [Dihydrolipoyllysine-residue succinyltransferase] S-glutaryldihydrolipoyllysine => Enzyme N6-(dihydrolipoyl)lysine + Glutaryl-CoA. Glutaryl-CoA + Enzyme N6-(dihydrolipoyl)lysine <=> CoA + [Dihydrolipoyllysine-residue succinyltransferase] S-glutaryldihydrolipoyllysine (R02571, EC 2.3.1.61). Catalysed by 2-oxoglutarate dehydrogenase E2 component (dihydrolipoamide succinyltransferase): DEHA2E03894g.
* [Dihydrolipoyllysine-residue succinyltransferase] S-succinyldihydrolipoyllysine => Succinyl-CoA + Enzyme N6-(dihydrolipoyl)lysine. Succinyl-CoA + Enzyme N6-(dihydrolipoyl)lysine <=> CoA + [Dihydrolipoyllysine-residue succinyltransferase] S-succinyldihydrolipoyllysine (R02570, EC 2.3.1.61). Catalysed by 2-oxoglutarate dehydrogenase E2 component (dihydrolipoamide succinyltransferase): DEHA2E03894g.

Modules complete in this genome
* Glycine cleavage system (M00621)
* Pyruvate oxidation, pyruvate => acetyl-CoA (M00307)
* Lipoic acid biosynthesis, eukaryotes, octanoyl-ACP => dihydrolipoyl-H (M00882)
* Lipoic acid biosynthesis, octanoyl-CoA => dihydrolipoyl-E2 (M00884)
